4-aminobutanoate degradation in Piloderma croceum F 1598

Class: Amino-acid degradation. Proteins placed by automatic annotation (unreviewed entries).

Member: succinate-semialdehyde dehydrogenase (NAD(+)) (EC 1.2.1.24); succinate-semialdehyde dehydrogenase [NAD(P)(+)] (EC 1.2.1.16); succinate-semialdehyde dehydrogenase (NADP(+)) (EC 1.2.1.79). Genes: PILCRDRAFT_13936 (A0A0C3BCE1)
  succinate semialdehyde + NAD(+) + H2O = succinate + NADH + 2 H(+) [RHEA:13217]
  succinate semialdehyde + NADP(+) + H2O = succinate + NADPH + 2 H(+) [RHEA:13213]
